2-deoxy-D-ribose 1-phosphate degradation in Desulfoscipio geothermicus DSM 3669

Class: Carbohydrate degradation. Proteins placed by automatic annotation (unreviewed entries).

Sub-pathway: D-glyceraldehyde 3-phosphate and acetaldehyde from 2-deoxy-alpha-D-ribose 1-phosphate
Step 2 of 2: deoxyribose-phosphate aldolase (EC 4.1.2.4). Genes: deoC (SAMN05660706_12122, A0A1I6DY81)
  2-deoxy-D-ribose 5-phosphate = D-glyceraldehyde 3-phosphate + acetaldehyde [RHEA:12821]
